L-tryptophan degradation via kynurenine pathway in Aureobasidium melanogenum CBS 110374

Class: Amino-acid degradation. Proteins placed by automatic annotation (unreviewed entries).

Sub-pathway: L-kynurenine from L-tryptophan
Step 2 of 2: arylformamidase (EC 3.5.1.9). Genes: M437DRAFT_51187 (A0A074WGB6)
  N-formyl-L-kynurenine + H2O = L-kynurenine + formate + H(+) [RHEA:13009]
